Thiamine metabolism in Clostridium celatum DSM 1785
Subsystem of AGORA2 Clostridium celatum DSM 1785, a genome-scale metabolic model of Clostridium celatum DSM 1785, version 2.01. It holds 9 reactions and 13 genes.

1. tRNA uracil 4-sulfurtransferase (THII)
   Adenylyl-[ThiS protein] + S-sulfanylcysteine-[IscS protein] + NADPH ⇌ AMP + HS-[IscS protein] + NADP+ + Thiocarboxy-[ThiS protein]  (cytosol)
   Genes: 545697.3.243_21.peg

2. thiazole phosphate synthesis (THZPSN)
   ATP + L-cysteine + 1-deoxy-D-xylulose 5-phosphate + L-tyrosine → 4-Hydroxy-benzyl alcohol + 4-Methyl-5-(2-phosphoethyl)-thiazole + L-alanine + AMP + CO2 + H2O + H+ + Diphosphate  (cytosol)
   Genes: g.32222.CDS.272 or g.32222.CDS.456 or g.32222.CDS.481 or g.32222.CDS.1499

3. thiamine-phosphate diphosphorylase (TMPPP), EC 2.5.1.3
   2-Methyl-4-amino-5-hydroxymethylpyrimidine diphosphate + 4-Methyl-5-(2-phosphoethyl)-thiazole + H+ → Diphosphate + Thiamin monophosphate  (cytosol)
   Genes: 545697.3.peg.2357

4. Thiamine-phosphate diphosphorylase (TMPPP_1)
   2-Methyl-4-amino-5-hydroxymethylpyrimidine diphosphate + 4-Methyl-5-[2-(phosphonooxy)ethyl]-1,3-thiazole-2-carboxylate + 2 H+ ⇌ CO2 + Diphosphate + Thiamin monophosphate  (cytosol)
   Genes: 545697.3.2357_5.peg

5. Thiamin Pyrophosphokinase (Ec 2.7.6.2) (TMDPK)
   ATP + Thiamin → AMP + H+ + Thiamine diphosphate  (cytosol)
   Genes: g.32222.CDS.1748

6. thiaminase (TMN), EC 3.5.99.2
   H2O + Thiamin → 4-Amino-5-hydroxymethyl-2-methylpyrimidine + 4-Methyl-5-(2-hydroxyethyl)-thiazole + H+  (cytosol)
   Genes: ((g.32222.CDS.2612)) or ((g.32222.CDS.2720))

7. hydroxymethylpyrimidine kinase (ATP) (HMPK1), EC 2.7.1.49
   4-Amino-5-hydroxymethyl-2-methylpyrimidine + ATP → 4-Amino-2-methyl-5-phosphomethylpyrimidine + ADP + H+  (cytosol)
   Genes: 545697.3.peg.2361

8. phosphomethylpyrimidine kinase (PMPK), EC 2.7.4.7
   4-Amino-2-methyl-5-phosphomethylpyrimidine + ATP → 2-Methyl-4-amino-5-hydroxymethylpyrimidine diphosphate + ADP  (cytosol)
   Genes: 545697.3.2361_18.peg

9. hydroxyethylthiazole kinase (HETZK), EC 2.7.1.50
   4-Methyl-5-(2-hydroxyethyl)-thiazole + ATP → 4-Methyl-5-(2-phosphoethyl)-thiazole + ADP + H+  (cytosol)
   Genes: g.32222.CDS.2871

Genes: g.32222.CDS.2871, 545697.3.peg.2361, 545697.3.2361_18.peg, 545697.3.243_21.peg, g.32222.CDS.272, g.32222.CDS.456, g.32222.CDS.481, g.32222.CDS.1499, g.32222.CDS.1748, g.32222.CDS.2612, g.32222.CDS.2720, 545697.3.peg.2357, 545697.3.2357_5.peg